Iron-sulfur cluster biosynthesis in Pelosinus propionicus DSM 13327

Class: Cofactor biosynthesis. Proteins placed by automatic annotation (unreviewed entries).

Member: cysteine desulfurase (EC 2.8.1.7). Genes: iscS (SAMN04490355_101972, A0A1I4KS68)
  (sulfur carrier)-H + L-cysteine = (sulfur carrier)-SH + L-alanine [RHEA:43892]
